Purine nucleotide biosynthesis in Photobacterium andalusiense

Class: Purine metabolism. Proteins placed by automatic annotation (unreviewed entries).

Other members. Genes: purR_1 (PAND9192_00969, A0A1Y6MA39)
